Organism: Intestinibacillus NTUH-41-i26, genome GCF_032769475.1 (Clostridia); 11 of 11 orthologous groups of one pathway present.

- MurA, UDP-N-acetylglucosamine enolpyruvyl transferase (COG0766; EC 2.5.1.7): RX717_RS14705 (WP_054327406.1, 431 aa)
- MurB, UDP-N-acetylmuramate dehydrogenase (COG0812; 1.3.1.98): RX717_RS10010 (WP_107631968.1, 307 aa)
- MurC, UDP-N-acetylmuramate-alanine ligase (COG0773; EC 6.3.2.8): RX717_RS10330 (WP_054327577.1, 456 aa)
- MurD, UDP-N-acetylmuramoylalanine-D-glutamate ligase (COG0771; EC 6.3.2.9): RX717_RS07360 (WP_107630562.1, 453 aa)
- MurE, UDP-N-acetylmuramyl tripeptide synthase (COG0769; EC 6.3.2.13): RX717_RS00295 (WP_107631320.1, 456 aa), RX717_RS10645 (WP_107631910.1, 480 aa)
- MurF, UDP-N-acetylmuramyl pentapeptide synthase (COG0770; EC 6.3.2.10): RX717_RS10640 (WP_107631911.1, 460 aa)
- Rfe, UDP-N-acetylmuramyl pentapeptide phosphotransferase/UDP-N-acetylglucosamine-1-phosphate transferase (COG0472; EC 2.7.8.13): RX717_RS08560 (WP_107630416.1, 377 aa), RX717_RS10635 (WP_199855202.1, 332 aa)
- MurG, UDP-N-acetylglucosamine:LPS N-acetylglucosamine transferase (COG0707; EC 2.4.1.227): RX717_RS10340 (WP_054327579.1, 382 aa), RX717_RS10625 (WP_054327166.1, 378 aa)
- MurI, Glutamate racemase (COG0796; EC 5.1.1.3): RX717_RS13820 (WP_054327017.1, 264 aa)
- DdlA, D-alanine-D-alanine ligase (COG1181; EC 6.3.2.4): RX717_RS13825 (WP_054327018.1, 356 aa)
- Alr, Alanine racemase (COG0787; EC 5.1.1.1): RX717_RS08800 (WP_054325834.1, 373 aa)

Pathway or system: Mureine biosynthesis.
